Trehalose biosynthesis in Paraburkholderia ginsengisoli

Class: Glycan biosynthesis. Proteins placed by automatic annotation (unreviewed entries).

Member: alpha,alpha-trehalose-phosphate synthase (UDP-forming) (EC 2.4.1.15). Genes: otsA (I6I06_00385, A0A7T4N2D8), otsA (I6I06_04285, A0A7T4N3R6), otsA (I6I06_07500, A0A7T4N4Z8)
  D-glucose 6-phosphate + UDP-alpha-D-glucose = alpha,alpha-trehalose 6-phosphate + UDP + H(+) [RHEA:18889]
Member: trehalose-phosphatase (EC 3.1.3.12). Genes: otsB (I6I06_00380, A0A7T4N2D3)
  alpha,alpha-trehalose 6-phosphate + H2O = alpha,alpha-trehalose + phosphate [RHEA:23420]
Other members. Genes: treZ (I6I06_17365, A0A7T4N7K9)
